Organism: Rodentolepis nana. Proteins placed by automatic annotation (unreviewed entries).

Sub-pathway: CTP from cytidine
Step 1 of 3: uridine/cytidine kinase (EC 2.7.1.48). Genes: HNAJ_LOCUS8959 (A0A0R3TNJ4)
  uridine + ATP = UMP + ADP + H(+) [RHEA:16825]
  cytidine + ATP = CMP + ADP + H(+) [RHEA:24674]
Step 1 of 3: uridine/cytidine kinase (EC 2.7.1.48). Genes: HNAJ_LOCUS3735 (A0A0R3T9J8)
  cytidine + ATP = CMP + ADP + H(+) [RHEA:24674]
  uridine + ATP = UMP + ADP + H(+) [RHEA:16825]

Pathway: CTP biosynthesis via salvage pathway (pyrimidine metabolism) in Rodentolepis nana.
